Organism: Oryza longistaminata

Inferred computationally, by protein orthology, from the curated rice pathway; names of forms and residue numbers follow that pathway's proteins.

Steps, following the curated links (steps without a link are placed after those that make their inputs):

Step 1. dihydroneopterin aldolase
dihydroneopterin => glycolaldehyde + 6-hydroxymethyl-dihydropterin
Location: cytosol
Enzyme or catalyst: KN539586.1_FG007, dihydroneopterin aldolase activity (EC 4.1.2.25)
Where:
  dihydroneopterin = 7,8-dihydroneopterin
Followed by: step 2

Step 2. 2-amino-4-hydroxy-6-hydroxymethyldihydropteridine pyrophosphokinase
6-hydroxymethyl-dihydropterin + ATP => 2-amino-4-hydroxy-6-hydroxymethyl-7,8-dihydropteridine diphosphate + AMP
Location: cytosol
Enzyme or catalyst: 2-amino-4-hydroxy-6-hydroxymethyldihydropteridine diphosphokinase, 2-amino-4-hydroxy-6-hydroxymethyldihydropteridine diphosphokinase activity (EC 2.7.6.3)
Where:
  2-amino-4-hydroxy-6-hydroxymethyl-7,8-dihydropteridine diphosphate = (2-amino-4-hydroxy-7,8-dihydropteridin-6-yl)methyl trihydrogen diphosphate
  2-amino-4-hydroxy-6-hydroxymethyldihydropteridine diphosphokinase = any of KN539142.1_FG004, KN542938.1_FG002
Followed by: step 3

Step 3. Dihydropteroate synthase
ABENZ + 2-amino-4-hydroxy-6-hydroxymethyl-7,8-dihydropteridine diphosphate => 7,8-dihydropteroate + PPi
Location: cytosol
Enzyme or catalyst: KN539142.1_FG004, dihydropteroate synthase activity (EC 2.5.1.15)
Where:
  ABENZ = 4-aminobenzoic acid
  7,8-dihydropteroate = 7,8-dihydropteroic acid

Step 4. dihydrofolate reductase
DHF + NADPH + H+ => NADP+ + THF
Location: cytosol
Enzyme or catalyst: dihydrofolate reductase, dihydrofolate reductase activity (EC 1.5.1.3)
Where:
  DHF = dihydrofolate(2-)
  THF = (6S)-5,6,7,8-tetrahydrofolate(2-)
  dihydrofolate reductase = any of KN539292.1_FG004, KN538749.1_FG003
Followed by: step 6, step 5
Leads on, in another pathway, to: Glycine hydroxymethyltransferase; Glycine hydroxymethyltransferase II

Step 5. tetrahydrofolate synthase
ATP + L-Glu + THF => ADP + Pi + THF-L-glutamate
Location: cytosol
Enzyme or catalyst: tetrahydrofolate synthase, tetrahydrofolylpolyglutamate synthase activity (EC 6.3.2.17)
Where:
  L-Glu = L-glutamate(1-)
  THF-L-glutamate = 5,6,7,8-tetrahydrofolyl-L-glutamic acid
  tetrahydrofolate synthase = any of KN538760.1_FG047, KN539358.1_FG012

Step 6. folylpolyglutamate synthetase
ATP + a tetrahydrofolate polyglutamate + L-Glu => ADP + Pi + a tetrahydrofolate polyglutamate
Location: cytosol
Enzyme or catalyst: tetrahydrofolate synthase, tetrahydrofolylpolyglutamate synthase activity (EC 6.3.2.17)
Follows, from another pathway: Glycine hydroxymethyltransferase

Step 7. an N10-formyl-tetrahydrofolate+ADP+phosphate->a tetrahydrofolate polyglutamate+ATP+formate
an N10-formyl-tetrahydrofolate + ADP + Pi => a tetrahydrofolate polyglutamate + ATP + HCOOH
Location: cytosol
Enzyme or catalyst: Homologues of formate--tetrahydrofolate ligase (LOC_OS09G27420.1)
Where:
  HCOOH = formate
  Homologues of formate--tetrahydrofolate ligase (LOC_OS09G27420.1) = any of KN538850.1_FG034, KN538850.1_FG009

Genes (9): KN538749.1_FG003, KN538760.1_FG047, KN538850.1_FG009, KN538850.1_FG034, KN539142.1_FG004, KN539292.1_FG004, KN539358.1_FG012, KN539586.1_FG007, KN542938.1_FG002

Pathway: Tetrahydrofolate biosynthesis II
Plant Reactome R-OLO-1119523; GO: tetrahydrofolate biosynthetic process (GO:0046654)

Part of: Cofactor biosyntheses